One subsystem of AGORA2 Colibacter massiliensis DSM 103304, a genome-scale metabolic model of Colibacter massiliensis DSM 103304, version 2.01: 12 reactions and 11 genes.

reaction | equation | compartment | EC | gene rule | PMID
adenylsuccinate lyase | N6-(1,2-Dicarboxyethyl)-AMP <=> AMP + Fumarate | cytosol | 4.3.2.2 | BQ2674_RS06395 or BQ2674_RS06395 | -
adenylosuccinate lyase | (S)-2-[5-Amino-1-(5-phospho-D-ribosyl)imidazole-4-carboxamido]succinate <=> 5-Amino-1-(5-Phospho-D-ribosyl)imidazole-4-carboxamide + Fumarate | cytosol | 4.3.2.2 | BQ2674_RS06395 | -
Phosphoribosylaminoimidazolecarboxamide Formyltransferase | 10-Formyltetrahydrofolate + 5-Amino-1-(5-Phospho-D-ribosyl)imidazole-4-carboxamide <=> 5-Formamido-1-(5-phospho-D-ribosyl)imidazole-4-carboxamide + 5,6,7,8-Tetrahydrofolate | cytosol | 2.1.2.3 | BQ2674_RS01590 or BQ2674_RS04240 | -
IMP Cyclohydrolase | H2O + IMP <=> 5-Formamido-1-(5-phospho-D-ribosyl)imidazole-4-carboxamide | cytosol | 2.1.2.3, 3.5.4.10 | BQ2674_RS01590 | -
1-(5-Phosphoribosyl)-5-amino-4-imidazolecarboxamide:pyrophosphate phosphoribosyltransferase | 5-Amino-4-imidazolecarboxyamide + 5-Phospho-alpha-D-ribose 1-diphosphate => 5-Amino-1-(5-Phospho-D-ribosyl)imidazole-4-carboxamide + H+ + Diphosphate | cytosol | - | BQ2674_RS01220 | -
phosphoribosylaminoimidazole carboxylase (mutase rxn) | 5-amino-1-(5-phospho-D-ribosyl)imidazole-4-carboxylate <=> 5-phosphoribosyl-5-carboxyaminoimidazole | cytosol | 5.4.99.18 | BQ2674_RS01570 | -
Glutamine Phosphoribosyldiphosphate Amidotransferase | L-glutamine + H2O + 5-Phospho-alpha-D-ribose 1-diphosphate => L-glutamate + Diphosphate + 5-Phospho-beta-D-ribosylamine | cytosol | 2.4.2.14 | BQ2674_RS01575 | -
phosphoribosylglycinamide synthetase | ATP + Glycine + 5-Phospho-beta-D-ribosylamine => ADP + N1-(5-Phospho-D-ribosyl)glycinamide + H+ + phosphate | cytosol | 6.3.4.13 | BQ2674_RS01595 | -
phosphoribosylglycinamide formyltransferase, irreversible | 10-Formyltetrahydrofolate + N1-(5-Phospho-D-ribosyl)glycinamide => N2-Formyl-N1-(5-phospho-D-ribosyl)glycinamide + H+ + 5,6,7,8-Tetrahydrofolate | cytosol | 2.1.2.2 | BQ2674_RS01585 | -
Phosphoribosylformylglycinamidine Synthase | ATP + N2-Formyl-N1-(5-phospho-D-ribosyl)glycinamide + L-glutamine + H2O => ADP + 2-(Formamido)-N1-(5-phospho-D-ribosyl)acetamidine + L-glutamate + H+ + phosphate | cytosol | 6.3.5.3 | BQ2674_RS07510 and BQ2674_RS07510 | -
phosphoribosylaminoimidazole synthase | ATP + 2-(Formamido)-N1-(5-phospho-D-ribosyl)acetamidine => ADP + 5-amino-1-(5-phospho-D-ribosyl)imidazole + 2 H+ + phosphate | cytosol | 6.3.3.1 | BQ2674_RS01580 | -
phosphoribosylaminoimidazolesuccinocarboxamide synthase | 5-amino-1-(5-phospho-D-ribosyl)imidazole-4-carboxylate + L-aspartate + ATP => (S)-2-[5-Amino-1-(5-phospho-D-ribosyl)imidazole-4-carboxamido]succinate + ADP + H+ + phosphate | cytosol | 6.3.2.6 | BQ2674_RS03125 | -

Subsystem: Purine synthesis